Chorismate biosynthesis in Pseudomonas reinekei

Class: Metabolic intermediate biosynthesis. Proteins placed by automatic annotation (unreviewed entries).

Sub-pathway: chorismate from D-erythrose 4-phosphate and phosphoenolpyruvate
Step 1 of 7: 3-deoxy-7-phosphoheptulonate synthase (EC 2.5.1.54). Genes: BVK86_27110 (A0A1H0JMH8), BVK86_01490 (A0A1H0UZH1)
  D-erythrose 4-phosphate + phosphoenolpyruvate + H2O = 7-phospho-2-dehydro-3-deoxy-D-arabino-heptonate + phosphate [RHEA:14717]
Step 2 of 7: 3-dehydroquinate synthase (EC 4.2.3.4). Genes: aroB (BVK86_15435, A0A1H0NBG8)
  7-phospho-2-dehydro-3-deoxy-D-arabino-heptonate = 3-dehydroquinate + phosphate [RHEA:21968]
Step 3 of 7: 3-dehydroquinate dehydratase (EC 4.2.1.10). Genes: aroQ (BVK86_18810, A0A1H0MRI4), aroQ (BVK86_21530, A0A1H0R7H0)
  3-dehydroquinate = 3-dehydroshikimate + H2O [RHEA:21096]
Step 4 of 7: shikimate dehydrogenase (NADP(+)) (EC 1.1.1.25). Genes: aroE (BVK86_13630, A0A1H0PIG0), aroE (BVK86_21525, A0A1H0R648)
  shikimate + NADP(+) = 3-dehydroshikimate + NADPH + H(+) [RHEA:17737]
Step 5 of 7: shikimate kinase (EC 2.7.1.71). Genes: aroK (BVK86_15430, A0A1Q9WU40)
  shikimate + ATP = 3-phosphoshikimate + ADP + H(+) [RHEA:13121]
Step 6 of 7: 3-phosphoshikimate 1-carboxyvinyltransferase (EC 2.5.1.19). Genes: aroA (BVK86_16000, A0A1Q9WSN0)
  3-phosphoshikimate + phosphoenolpyruvate = 5-O-(1-carboxyvinyl)-3-phosphoshikimate + phosphate [RHEA:21256]
Step 7 of 7: chorismate synthase (EC 4.2.3.5). Genes: aroC (BVK86_23765, A0A1H0T2J1)
  5-O-(1-carboxyvinyl)-3-phosphoshikimate = chorismate + phosphate [RHEA:21020]
